1-deoxy-D-xylulose 5-phosphate biosynthesis in Sphingobacterium paucimobilis HER1398

Class: Metabolic intermediate biosynthesis. Proteins placed by automatic annotation (unreviewed entries).

Sub-pathway: 1-deoxy-D-xylulose 5-phosphate from D-glyceraldehyde 3-phosphate and pyruvate
Step 1 of 1: 1-deoxy-D-xylulose-5-phosphate synthase (EC 2.2.1.7). Genes: dxs (M472_15100, U2HXW7)
  D-glyceraldehyde 3-phosphate + pyruvate + H(+) = 1-deoxy-D-xylulose 5-phosphate + CO2 [RHEA:12605]
